Malonyl-CoA biosynthesis in Tortispora caseinolytica NRRL Y-17796

Class: Lipid metabolism. Proteins placed by automatic annotation (unreviewed entries).

Sub-pathway: malonyl-CoA from acetyl-CoA
Step 1 of 1: biotin carboxylase (EC 6.3.4.14); acetyl-CoA carboxylase (EC 6.4.1.2). Genes: CANCADRAFT_2313 (A0A1E4TFM8)
  N(6)-biotinyl-L-lysyl-[protein] + hydrogencarbonate + ATP = N(6)-carboxybiotinyl-L-lysyl-[protein] + ADP + phosphate + H(+) [RHEA:13501]
  hydrogencarbonate + acetyl-CoA + ATP = malonyl-CoA + ADP + phosphate + H(+) [RHEA:11308]
